D-Glutamine and D-glutamate metabolism in Hydrogenophaga aromaticivorans
Subsystem of Hydrogenophaga_aromaticivorans_glc_nh3 (FreilichLab/Supplementary_methanogenesis), a genome-scale metabolic model of Hydrogenophaga aromaticivorans. It holds 4 reactions and 3 genes.
The model file names no subsystems; reactions are grouped by the subsystem or pathway that their identifiers have in BiGG, VMH, KEGG or MetaCyc, so a group may be only a fragment of its pathway.

1. UDP-N-acetylmuramate:L-alanine ligase (ADP-forming) (rxn02286_c0), EC 6.3.2.8
   L-Alanine + UDP-MurNAc + ATP -> UDP-N-acetylmuramoyl-L-alanine + H+ + Phosphate + ADP  (cytosol_0)

2. UDP-N-acetylmuramoyl-L-alanine:D-glutamate ligase(ADP-forming) (rxn02008_c0), EC 6.3.2.9
   UDP-N-acetylmuramoyl-L-alanine + D-Glutamate + ATP -> H+ + Phosphate + ADP + UDP-N-acetylmuramoyl-L-alanyl-D-glutamate  (cytosol_0)

3. glutamate racemase (rxn00193_c0), EC 5.1.1.3
   L-Glutamate <-> D-Glutamate  (cytosol_0)
   Genes: fig_6666666_941697_peg_1737 or fig_6666666_941697_peg_128

4. D glutamate hydro lyase cyclizing 5 oxo D proline forming (rxn01157_c0), EC 4.2.1.48
   D-Glutamate <-> H2O + 5-Oxo-D-proline  (cytosol_0)
   Genes: fig_6666666_941697_peg_5104